A KEGG organism pathway
Organism: Tachysurus fulvidraco (yellow catfish) (Eukaryotes > Animals > Fishes > Siluriformes)
Derived from the reference map by orthology, which does not show that the pathway is active here.

Interactions and regulation (reference wiring, genes placed by orthology):
- mfng/rfng/lfng activates and inhibits notch1a group (notch1a, notch1b, notch2, notch3).
- notch1a group activates dtx3lb.2 group (dtx3lb.2, dtx4a, dtx3, dtx4b, dtx2, si:dkey-3h3.3).
- notch1a group is linked to rbpjb/rbpjl/rbpja via Notch intracellular domain.
- rbpjb/rbpjl/rbpja induces expression of hes1 group (hes1, hes4, her2, her12, 113656428 [HES5], 113656527 [HES5], 113656532 [HES5], 113656535 [HES5], 113656537 [HES5], 113656538 [HES5], 113658098 [HES5], 113658310 [HES5], 113658312 [HES5], 113658316 [HES5], 113658333 [HES5]), hey2/heyl/hey1 and nrarpb/nrarpa.
- rbpjb/rbpjl/rbpja binds snw1.
- dld group (dld, dll4, dlc, dlb, dla) activates notch1a group.
- jag1a/jag2b/jag2a activates and inhibits notch1a group.
- adam17b/adam17a activates notch1a group.
- numbl/numb inhibits notch1a group.
- itcha/itchb inhibits notch1a group by ubiquitination.
- The complex of aph1b/zgc:114200 + psen1/psen2 + psenen + ncstn activates notch1a group.
- The complex of ep300a group (ep300a, crebbpb, ep300b, crebbpa, kat2b, kat2a) + maml3/zmp:0000001236/maml1 activates rbpjb/rbpjl/rbpja.
- dvl3a group (dvl3a, dvl2, dvl1a, 113640418 [DVL]) inhibits notch1a group.
- spen/si:ch1073-335m2.2 inhibits rbpjb/rbpjl/rbpja.
- The complex of hdac1 + ctbp1/ctbp2a inhibits rbpjb/rbpjl/rbpja.
- hes1/hes4 inhibits rbpjb/rbpjl/rbpja.
- The complex of hdac1 + tle3b group (tle3b, tle3a, tle2a, tle2b) inhibits rbpjb/rbpjl/rbpja.
- The complex of hdac1 + cirsr + ncor2 inhibits rbpjb/rbpjl/rbpja.
- nrarpb/nrarpa inhibits rbpjb/rbpjl/rbpja.
- atxn1b group (atxn1b, zmp:0000000926, atxn1a, atxn1l, 113661926 [ATXN1]) inhibits rbpjb/rbpjl/rbpja.

Genes:
- 113640418: segment polarity protein dishevelled [K02353]
- dvl3a (113647118): segment polarity protein dishevelled [K02353]
- dvl2 (113654722): segment polarity protein dishevelled [K02353]
- dvl1a (113658191): segment polarity protein dishevelled [K02353]
- notch1a (113634548): Notch 1 [K02599]
- notch1b (113637631): Notch 1 [K02599]
- ctbp1 (113647728): C-terminal-binding protein 1 isoform X2 [K04496; EC 1.1.1.428]
- ctbp1 (113647781): C-terminal-binding protein 1 isoform X1 [K04496; EC 1.1.1.428]
- ctbp2a (113659474): C-terminal-binding protein 2a isoform X7 [K04496; EC 1.1.1.428]
- tle3b (113636832): groucho [K04497]
- tle3a (113652582): groucho [K04497]
- tle2a (113657713): groucho [K04497]
- tle2b (113657714): groucho [K04497]
- ep300a (113637131): histone acetyltransferase p300 isoform X1 [K04498; EC 2.3.1.48]
- crebbpb (113639600): CREB binding protein b isoform X1 [K04498; EC 2.3.1.48]
- ep300b (113640116): histone acetyltransferase p300 isoform X1 [K04498; EC 2.3.1.48]
- crebbpa (113657009): CREB-binding protein isoform X1 [K04498; EC 2.3.1.48]
- psen1 (113659665): presenilin-1 isoform X1 [K04505; EC 3.4.23.-]
- psen2 (113663591): presenilin-2 [K04522; EC 3.4.23.-]
- itcha (113643040): itchy E3 ubiquitin protein ligase a isoform X1 [K05632; EC 2.3.2.26]
- itchb (113655279): itchy E3 ubiquitin protein ligase b isoform X1 [K05632; EC 2.3.2.26]
- mfng (113647081): beta-1,3-N-acetylglucosaminyltransferase manic fringe [K05948; EC 2.4.1.222]
- rfng (113653605): beta-1,3-N-acetylglucosaminyltransferase radical fringe [K05948; EC 2.4.1.222]
- lfng (113660403): beta-1,3-N-acetylglucosaminyltransferase lunatic fringe [K05948; EC 2.4.1.222]
- dld (113644930): delta [K06051]
- dll4 (113658061): delta [K06051]
- dlc (113661246): delta [K06051]
- dlb (113662935): delta [K06051]
- dla (113663605): delta [K06051]
- jag1a (113663636): protein jagged-1a isoform X1 [K06052]
- rbpjb (113635128): recombination signal binding protein for immunoglobulin kappa J region b isoform X1 [K06053]
- rbpjl (113643013): recombining binding protein suppressor of hairless-like protein isoform X1 [K06053]
- rbpja (113648203): recombination signal binding protein for immunoglobulin kappa J region a isoform X1 [K06053]
- hes1 (113640716): hairy-related 6 [K06054]
- hes4 (113658083): hairy-related 9 [K06054]
- 113656428: transcription factor HES-5-like [K06055]
- her2 (113656504): hairy-related 2 [K06055]
- 113656527: transcription factor HES-5-like [K06055]
- 113656532: transcription factor HES-5-like [K06055]
- 113656535: transcription factor HES-5-like [K06055]
- 113656537: transcription factor HES-5-like [K06055]
- 113656538: transcription factor HES-5-like [K06055]
- 113658098: transcription factor HES-5-like [K06055]
- her12 (113658099): hairy-related 12 [K06055]
- 113658310: transcription factor HES-5-like [K06055]
- 113658312: transcription factor HES-5-like [K06055]
- 113658316: transcription factor HES-5-like [K06055]
- 113658333: LOW QUALITY PROTEIN: transcription factor HES-5-like [K06055]
- numbl (113648367): numb-like protein isoform X1 [K06057]
- numb (113659459): protein numb homolog isoform X1 [K06057]
- dtx3lb.2 (113636428): E3 ubiquitin-protein ligase DTX3L isoform X1 [K06058; EC 2.3.2.27]
- si:dkey-3h3.3 (113653243): E3 ubiquitin-protein ligase DTX3L isoform X1 [K06058; EC 2.3.2.27]
- dtx4a (113657506): E3 ubiquitin-protein ligase DTX4a [K06058; EC 2.3.2.27]
- dtx3 (113658323): probable E3 ubiquitin-protein ligase DTX3 isoform X2 [K06058; EC 2.3.2.27]
- dtx4b (113661070): E3 ubiquitin-protein ligase DTX4 isoform X1 [K06058; EC 2.3.2.27]
- dtx2 (113663398): probable E3 ubiquitin-protein ligase DTX2 isoform X1 [K06058; EC 2.3.2.27]
- adam17b (113655629): disintegrin and metalloproteinase domain-containing protein 17 [K06059; EC 3.4.24.86]
- adam17a (113659686): disintegrin and metalloproteinase domain-containing protein 17a [K06059; EC 3.4.24.86]
- maml3 (113642452): mastermind [K06061]
- zmp:0000001236 (113643472): mastermind [K06061]
- maml1 (113647745): mastermind [K06061]
- kat2b (113649571): histone acetyltransferase KAT2B isoform X1 [K06062; EC 2.3.1.48]
- kat2a (113652215): histone acetyltransferase KAT2A isoform X1 [K06062; EC 2.3.1.48]
- snw1 (113643398): SNW domain-containing protein 1 [K06063]
- ncor2 (113657435): nuclear receptor corepressor 2 isoform X1 [K06065]
- cirsr (113654238): CBF1 interacting corepressor [K06066]
- hdac1 (113634700): histone deacetylase 1 [K06067; EC 3.5.1.98]
- psenen (113642052): presenilin enhancer 2 [K06170]
- ncstn (113645178): nicastrin [K06171]
- zgc:114200 (113639251): gamma-secretase subunit APH-1 [K06172]
- aph1b (113646022): gamma-secretase subunit APH-1 [K06172]
- hey2 (113648215): hairy/enhancer-of-split related with YRPW motif protein 2 isoform X1 [K09091]
- heyl (113661540): hairy/enhancer-of-split related with YRPW motif-like protein [K09091]
- hey1 (113661647): hairy/enhancer-of-split related with YRPW motif protein 1 [K09091]
- notch2 (113651792): Notch 2 [K20994]
- notch3 (113648065): Notch 3 [K20995]
- jag2b (113644389): jagged-2 [K21635]
- jag2a (113656461): jagged-2 [K21635]
- atxn1b (113647428): ataxin-1 [K23616]
- zmp:0000000926 (113650709): ataxin-1 [K23616]
- atxn1a (113661463): ataxin-1 [K23616]
- 113661926: ataxin-1 [K23616]
- atxn1l (113663273): ataxin-1 [K23616]
- si:ch1073-335m2.2 (113637000): msx2-interacting protein [K25100]
- spen (113658181): msx2-interacting protein isoform X1 [K25100]
- nrarpb (113637743): Notch-regulated ankyrin repeat-containing protein [K26480]
- nrarpa (113653090): Notch-regulated ankyrin repeat-containing protein [K26480]

The pathway described above: Notch signaling pathway - Tachysurus fulvidraco (yellow catfish)
KEGG pathway tfd04330
Class: Environmental Information Processing > Signal transduction

The Notch signaling pathway is an evolutionarily conserved, intercellular signaling mechanism essential for proper embryonic development in all metazoan organisms in the Animal kingdom. The Notch proteins (Notch1-Notch4 in vertebrates) are single-pass receptors that are activated by the Delta (or Delta-like) and Jagged/Serrate families of membrane-bound ligands. They are transported to the plasma membrane as cleaved, but otherwise intact polypeptides. Interaction with ligand leads to two additional proteolytic cleavages that liberate the Notch intracellular domain (NICD) from the plasma membrane. The NICD translocates to the nucleus, where it forms a complex with the DNA binding protein CSL, displacing a histone deacetylase (HDAc)-co-repressor (CoR) complex from CSL. Components of an activation complex, such as MAML1 and histone acetyltransferases (HATs), are recruited to the NICD-CSL complex, leading to the transcriptional activation of Notch target genes.
